# Starch and sucrose metabolism - Peromyscus leucopus (white-footed mouse)
KEGG pathway pleu00500
Organism: Peromyscus leucopus (white-footed mouse) (Eukaryotes > Animals > Mammals > Rodents)
Projected from a reference pathway through KEGG orthologs, so not all of it need apply to this organism.
Class: Metabolism > Carbohydrate metabolism

Glycogen biosynthesis, glucose-1P => glycogen/starch (module M00854, complete in this genome):
Step 1: D-Glucose 1-phosphate => UDP-glucose. UTP + D-Glucose 1-phosphate <=> Diphosphate + UDP-glucose (R00289, EC 2.7.7.9). Catalysed by UTP--glucose-1-phosphate uridylyltransferase: Ugp2 (114697938).
Step 2: UDP-glucose => Amylose. UDP-glucose + Amylose <=> UDP + Amylose (R00292, EC 2.4.1.11). Catalysed by glycogen synthase: Gys1 (114684630), Gys2 (114700288); glycogenin: Gyg1 (114686240).
Step 3: From the substrate of step 1: D-Glucose 1-phosphate => ADP-glucose. Reaction R00948. No gene is listed for this step.
Step 4: ADP-glucose => Amylose. Reaction R02421. No gene is listed for this step.
Step 5: Amylose <=> Starch (R02110, EC 2.4.1.18). Catalysed by 1,4-alpha-glucan branching enzyme: Gbe1 (114698199).

Glycogen degradation, glycogen => glucose-6P (module M00855, complete in this genome):
Step 1: Starch => D-Glucose 1-phosphate. Starch + Orthophosphate <=> Amylose + D-Glucose 1-phosphate (R02111, EC 2.4.1.1). Catalysed by glycogen phosphorylase: Pygm (114680685), Pygl (114684125), Pygb (114709549); glycogen debranching enzyme: Agl (114707438).
Step 2: D-Glucose 1-phosphate <=> D-Glucose 6-phosphate (R08639, EC 5.4.2.2). Catalysed by phosphoglucomutase: Pgm1 (114693739).

Further reactions:
* D-Glucose => D-Glucose 6-phosphate. ATP + D-Glucose <=> ADP + D-Glucose 6-phosphate (R00299, EC 2.7.1.1, 2.7.1.2). Catalysed by hexokinase: Hk3 (114689452), Hk2 (114694430), Hk1 (114704759), Hkdc1 (114704760); glucokinase: Gck (114693980).
* D-Glucose 6-phosphate => D-Glucose. D-Glucose 6-phosphate + H2O <=> D-Glucose + Orthophosphate (R00303, EC 3.1.3.9). Catalysed by glucose-6-phosphatase: G6pc1 (114682832), G6pc2 (114701789), G6pc3 (114702219).
* alpha,alpha-Trehalose => D-Glucose. alpha,alpha-Trehalose + H2O <=> 2 D-Glucose (R00010, EC 3.2.1.28). Catalysed by alpha,alpha-trehalase: Treh (114691184).
* D-Glucose 6-phosphate <=> D-Fructose 6-phosphate (R00771, EC 5.3.1.9). Catalysed by glucose-6-phosphate isomerase: Gpi (114698920).
* D-Glucose 1-phosphate => alpha-D-Glucose 1,6-bisphosphate. 3-Phospho-D-glyceroyl phosphate + D-Glucose 1-phosphate <=> 3-Phospho-D-glycerate + alpha-D-Glucose 1,6-bisphosphate (R01660, EC 2.7.1.106). Catalysed by glucose-1,6-bisphosphate synthase: Pgm2l1 (114698714).
* Cellobiose => D-Glucose. Cellobiose + H2O <=> 2 D-Glucose (R00306, EC 3.2.1.21). Catalysed by beta-glucosidase: 114690923.
* Cellodextrin => Cellobiose + D-Glucose. Cellodextrin + (n-2) H2O <=> (n-2) D-Glucose + Cellobiose (R02887, EC 3.2.1.21). Catalysed by beta-glucosidase: 114690923.
* Starch => D-Glucose. Starch + H2O <=> D-Glucose + Starch (R01790, EC 3.2.1.3). Catalysed by maltase-glucoamylase: 114684450, 114684453.
* Starch <=> Dextrin + Maltose (R02112, EC 3.2.1.1). Catalysed by alpha-amylase: 114711014, 114711015, 114711020, 114711021.
* Maltose => D-Glucose. Maltose + H2O <=> 2 D-Glucose (R00028, EC 3.2.1.20). Catalysed by maltase-glucoamylase: 114684450, 114684453; lysosomal alpha-glucosidase: Gaa (114687821); neutral alpha-glucosidase C: Ganc (114681144).
* Dextrin => D-Glucose. Dextrin + H2O <=> D-Glucose + Dextrin (R01791, EC 3.2.1.10, 3.2.1.3). Catalysed by sucrase-isomaltase: Si (114691704); maltase-glucoamylase: 114684450, 114684453.
* Maltodextrin => Maltose. Maltodextrin + H2O <=> Maltose (R11262, EC 3.2.1.1). Catalysed by alpha-amylase: 114711014, 114711015, 114711020, 114711021.
* UDP-glucose => D-Glucose 1-phosphate. UDP-glucose + H2O <=> UMP + D-Glucose 1-phosphate (R00287, EC 3.6.1.9). Catalysed by ectonucleotide pyrophosphatase/phosphodiesterase family member 1/3: Enpp3 (114698624), Enpp1 (114698625).
* Sucrose => D-Glucose + D-Fructose. Sucrose + H2O <=> D-Fructose + D-Glucose (R00801, EC 3.2.1.10, 3.2.1.20, 3.2.1.48). Catalysed by sucrase-isomaltase: Si; maltase-glucoamylase: 114684450, 114684453; lysosomal alpha-glucosidase: Gaa; neutral alpha-glucosidase C: Ganc.
* D-Fructose => D-Fructose 6-phosphate. ATP + D-Fructose <=> ADP + D-Fructose 6-phosphate (R00760, EC 2.7.1.1). Catalysed by hexokinase: Hk3, Hk2, Hk1, Hkdc1.
* Isomaltose => D-Glucose. Isomaltose + H2O <=> alpha-D-Glucose + D-Glucose (R01718, EC 3.2.1.10). Catalysed by sucrase-isomaltase: Si.
* beta-D-Glucoside => D-Glucose. beta-D-Glucoside + H2O <=> D-Glucose + ROH (R03527, EC 3.2.1.21). Catalysed by beta-glucosidase: 114690923.

Other genes on the map:
* Pgm2 (114692412): phosphoglucomutase-2 isoform X1 [K15779; EC 5.4.2.2, 5.4.2.7]

Compounds on the reference map, across all species:
UDP-glucose; D-Glucose; D-Fructose 6-phosphate; Sucrose; D-Glucose 6-phosphate; D-Fructose; D-Glucose 1-phosphate; Cellobiose; Maltose; Isomaltose; Starch; Dextran; GDP-glucose; ADP-glucose; CDP-glucose; beta-D-Glucose 1-phosphate; alpha,alpha'-Trehalose 6-phosphate; Amylose; Dextrin; Cellulose; beta-D-Glucoside; 1,3-beta-D-Glucan; Cyclomaltodextrin; alpha,alpha-Trehalose; alpha-D-Glucose 1,6-bisphosphate; Levanbiose; Cellodextrin; Maltodextrin; Sucrose 6'-phosphate; Maltose 6'-phosphate; (2,1-beta-D-Fructosyl)n; 6-Phospho-beta-D-glucosyl-(1,4)-D-glucose; 3-Ketosucrose; Levan; 1-alpha-D-[(1->4)-alpha-D-Glucosyl](n-1)-alpha-D-glucopyranoside; Sucrose 6-phosphate; alpha-Maltose 1-phosphate

Modules complete in this genome:
* Glycogen degradation, glycogen => glucose-6P (M00855)
* Glycogen biosynthesis, glucose-1P => glycogen/starch (M00854)

Related pathways:
* Glycolysis / Gluconeogenesis; Amino sugar and nucleotide sugar metabolism
